A KEGG organism pathway
Organism: Tupaia chinensis (Chinese tree shrew) (Eukaryotes > Animals > Mammals > Scandentia)
The steps and any description are KEGG's general ones. This genome's genes are matched to them by orthology.

Interactions and regulation (reference wiring, genes placed by orthology)
  Key: -> activation, -| inhibition, => induced expression, =| repressed expression, --- binding, -+- dissociation, ..> indirect effect, -/- lost interaction, ... state change.
  EGF -> EGFR
  EGFR -> PLCG1/PLCG2; STAT5A/STAT5B; CRKL/CRK; SHC1 group (SHC1, SHC2, SHC3, SHC4) (phosphorylation)
  EGFR -> SRC; GRB2
  PLCG1/PLCG2 is linked to CAMK2B group (CAMK2B, CAMK2D, CAMK2A, CAMK2G) via D-myo-Inositol 1,4,5-trisphosphate
  PLCG1/PLCG2 is linked to PRKCA/PRKCB/PRKCG via Diacylglycerol
  SRC -> PTK2 (phosphorylation)
  CRKL/CRK -> ABL1/ABL2
  SHC1 group -> GRB2
  GRB2 -> SOS2/SOS1
  SOS2/SOS1 -> HRAS/KRAS/NRAS
  HRAS/KRAS/NRAS -> BRAF/RAF1/ARAF
  BRAF/RAF1/ARAF -> MAP2K1/MAP2K2 (phosphorylation)
  MAP2K1/MAP2K2 -> MAPK3/MAPK1 (phosphorylation)
  MAPK3/MAPK1 -> MYC; ELK1 (phosphorylation)
  GRB2 -> GAB1
  GAB1 -> PIK3CA group (PIK3CA, PIK3CD, PIK3CB, PIK3R2, PIK3R3, PIK3R1, 106736453 [PIK3CA_B_D])
  PIK3CA group is linked to AKT2/AKT3/AKT1 via Phosphatidylinositol-3,4,5-trisphosphate
  AKT2/AKT3/AKT1 -> MTOR (phosphorylation)
  AKT2/AKT3/AKT1 -| BAD; GSK3B; CDKN1B; CDKN1A (phosphorylation)
  MTOR -> RPS6KB2/RPS6KB1 (phosphorylation)
  MTOR -| EIF4EBP1 (phosphorylation)
  EGFR -> PLCG1/PLCG2; CBL/CBLB; STAT5A/STAT5B; CRKL/CRK (phosphorylation)
  EGFR -> SRC; GRB2
  EGFR ..> NCK1/NCK2
  NCK1/NCK2 -> PAK1 group (PAK1, PAK2, PAK3, PAK4, PAK5, PAK6)
  PAK1 group ..> MAP2K4/MAP2K7
  MAP2K4/MAP2K7 -> MAPK8/MAPK10/MAPK9 (phosphorylation)
  MAPK8/MAPK10/MAPK9 -> JUN; ELK1 (phosphorylation)
  TGFA -> EGFR
  AREG -> EGFR
  BTC -> EGFR; ERBB4
  ERBB4 -> SHC1 group (phosphorylation)
  ERBB4 -> GRB2; PIK3CA group
  ERBB4 -> STAT5A/STAT5B (phosphorylation)
  HBEGF -> EGFR; ERBB4
  EREG -> EGFR; ERBB4
  ERBB2 -> SHC1 group (phosphorylation)
  ERBB2 -> GRB2
  NRG1 -> ERBB3; ERBB4
  ERBB3 -> PIK3CA group
  NRG2 -> ERBB3; ERBB4
  the complex of ERBB3 + ERBB2 -> SHC1 group (phosphorylation)
  the complex of ERBB3 + ERBB2 -> GRB2
  NRG3 -> ERBB4
  NRG4 -> ERBB4
  the complex of ERBB4 + ERBB2 -> SHC1 group (phosphorylation)
  the complex of ERBB4 + ERBB2 -> GRB2; PIK3CA group

Genes
  ERBB3 (102468023): erb-b2 receptor tyrosine kinase 3 [K05084; EC 2.7.10.1]
  BTC (102468951): betacellulin [K09783]
  PRKCB (102469271): protein kinase C beta [K19662; EC 2.7.11.13]
  PIK3R2 (102469401): phosphoinositide-3-kinase regulatory subunit 2 [K02649]
  CBL (102469580): Cbl proto-oncogene [K04707; EC 2.3.2.27]
  PLCG1 (102469651): phospholipase C gamma 1 [K01116; EC 3.1.4.11]
  ABL1 (102470554): ABL proto-oncogene 1, non-receptor tyrosine kinase [K06619; EC 2.7.10.2]
  AKT2 (102472172): AKT serine/threonine kinase 2 [K04456; EC 2.7.11.1]
  PAK2 (102472173): p21 (RAC1) activated kinase 2 [K04410; EC 2.7.11.1]
  MAPK8 (102472233): mitogen-activated protein kinase 8 [K04440; EC 2.7.11.24]
  SHC3 (102472295): SHC adaptor protein 3 [K17448]
  CAMK2B (102472689): calcium/calmodulin dependent protein kinase II beta [K04515; EC 2.7.11.17]
  NRG4 (102473890): neuregulin 4 [K05458]
  AKT3 (102474297): AKT serine/threonine kinase 3 [K04456; EC 2.7.11.1]
  PAK5 (102474805): p21 (RAC1) activated kinase 5 [K05736; EC 2.7.11.1]
  RPS6KB2 (102475423): ribosomal protein S6 kinase B2 [K04688; EC 2.7.11.1]
  EREG (102475723): epiregulin [K09784]
  MAPK10 (102475730): mitogen-activated protein kinase 10 [K04440; EC 2.7.11.24]
  GSK3B (102476038): glycogen synthase kinase 3 beta [K03083; EC 2.7.11.26]
  AREG (102476130): amphiregulin [K09782]
  MAP2K1 (102476496): mitogen-activated protein kinase kinase 1 [K04368; EC 2.7.12.2]
  ABL2 (102477086): ABL proto-oncogene 2, non-receptor tyrosine kinase [K08887; EC 2.7.10.2]
  SOS2 (102477222): SOS Ras/Rho guanine nucleotide exchange factor 2 [K03099]
  BRAF (102477389): B-Raf proto-oncogene, serine/threonine kinase [K04365; EC 2.7.11.1]
  SHC4 (102479734): SHC adaptor protein 4 [K17449]
  NRG2 (102480748): neuregulin 2 [K05456]
  SHC1 (102481002): SHC adaptor protein 1 [K06279]
  STAT5A (102481444): signal transducer and activator of transcription 5A [K11223]
  SHC2 (102481863): SHC adaptor protein 2 [K17447]
  NRG3 (102481881): neuregulin 3 [K05457]
  ERBB4 (102482008): erb-b2 receptor tyrosine kinase 4 [K05085; EC 2.7.10.1]
  CRKL (102482865): CRK like proto-oncogene, adaptor protein [K04438]
  CAMK2D (102482912): calcium/calmodulin dependent protein kinase II delta [K04515; EC 2.7.11.17]
  MAPK3 (102483057): mitogen-activated protein kinase 3 [K04371; EC 2.7.11.24]
  PIK3CA (102483329): phosphatidylinositol 4,5-bisphosphate 3-kinase catalytic subunit alpha isoform [K00922; EC 2.7.1.153]
  PTK2 (102483369): protein tyrosine kinase 2 [K05725; EC 2.7.10.2]
  MAP2K2 (102483700): mitogen-activated protein kinase kinase 2 [K04369; EC 2.7.12.2]
  PLCG2 (102483786): phospholipase C gamma 2 [K05859; EC 3.1.4.11]
  PIK3R3 (102484444): phosphoinositide-3-kinase regulatory subunit 3 [K02649]
  PIK3R1 (102484500): phosphoinositide-3-kinase regulatory subunit 1 [K02649]
  MTOR (102485262): mechanistic target of rapamycin [K07203; EC 2.7.11.1]
  CBLB (102485272): Cbl proto-oncogene B [K22517; EC 2.3.2.27]
  EGFR (102485304): epidermal growth factor receptor [K04361; EC 2.7.10.1]
  CRK (102486599): CRK proto-oncogene, adaptor protein [K04438]
  ERBB2 (102487164): erb-b2 receptor tyrosine kinase 2 [K05083; EC 2.7.10.1]
  CDKN1A (102490159): cyclin dependent kinase inhibitor 1A [K06625]
  EGF (102490423): epidermal growth factor [K04357]
  SRC (102491807): SRC proto-oncogene, non-receptor tyrosine kinase [K05704; EC 2.7.10.2]
  STAT5B (102492323): signal transducer and activator of transcription 5B [K11224]
  AKT1 (102492771): AKT serine/threonine kinase 1 [K04456; EC 2.7.11.1]
  GRB2 (102493080): growth factor receptor bound protein 2 [K04364]
  RPS6KB1 (102493152): ribosomal protein S6 kinase B1 [K04688; EC 2.7.11.1]
  HRAS (102493230): HRas proto-oncogene, GTPase [K02833]
  ARAF (102493239): A-Raf proto-oncogene, serine/threonine kinase [K08845; EC 2.7.11.1]
  PAK6 (102493316): p21 (RAC1) activated kinase 6 [K05735; EC 2.7.11.1]
  MAP2K4 (102493856): mitogen-activated protein kinase kinase 4 [K04430; EC 2.7.12.2]
  CAMK2A (102494625): calcium/calmodulin dependent protein kinase II alpha [K04515; EC 2.7.11.17]
  SOS1 (102494629): SOS Ras/Rac guanine nucleotide exchange factor 1 [K03099]
  EIF4EBP1 (102494657): eukaryotic translation initiation factor 4E binding protein 1 [K07205]
  ELK1 (102494763): ELK1, ETS transcription factor [K04375]
  PAK1 (102495430): p21 (RAC1) activated kinase 1 [K04409; EC 2.7.11.1]
  PRKCA (102495954): protein kinase C alpha [K02677; EC 2.7.11.13]
  MAPK1 (102496453): mitogen-activated protein kinase 1 [K04371; EC 2.7.11.24]
  NRAS (102496534): neuroblastoma RAS viral oncogene homolog [K07828]
  NCK1 (102496748): NCK adaptor protein 1 [K07365]
  JUN (102496870): Jun proto-oncogene, AP-1 transcription factor subunit [K04448]
  MAPK9 (102497095): mitogen-activated protein kinase 9 [K04440; EC 2.7.11.24]
  PRKCG (102497204): protein kinase C gamma [K19663; EC 2.7.11.13]
  NCK2 (102497440): NCK adaptor protein 2 [K19862]
  GAB1 (102497468): GRB2 associated binding protein 1 [K09593]
  RAF1 (102497488): Raf-1 proto-oncogene, serine/threonine kinase [K04366; EC 2.7.11.1]
  NRG1 (102497681): neuregulin 1 [K05455]
  TGFA (102497817): transforming growth factor alpha [K08774]
  BAD (102498069): BCL2 associated agonist of cell death [K02158]
  HBEGF (102498262): heparin binding EGF like growth factor [K08523]
  PAK4 (102499692): p21 (RAC1) activated kinase 4 [K05734; EC 2.7.11.1]
  PAK3 (102500036): p21 (RAC1) activated kinase 3 [K05733; EC 2.7.11.1]
  KRAS (102500069): KRAS proto-oncogene, GTPase [K07827]
  PIK3CD (102500530): phosphatidylinositol-4,5-bisphosphate 3-kinase catalytic subunit delta [K00922; EC 2.7.1.153]
  MAP2K7 (102500732): mitogen-activated protein kinase kinase 7 [K04431; EC 2.7.12.2]
  CDKN1B (102501235): cyclin dependent kinase inhibitor 1B [K06624]
  MYC (102501999): v-myc avian myelocytomatosis viral oncogene homolog [K04377]
  PIK3CB (102502163): phosphatidylinositol-4,5-bisphosphate 3-kinase catalytic subunit beta [K00922; EC 2.7.1.153]
  CAMK2G (102503259): calcium/calmodulin dependent protein kinase II gamma [K04515; EC 2.7.11.17]
  106736453: phosphatidylinositol 4,5-bisphosphate 3-kinase catalytic subunit alpha isoform-like [K00922; EC 2.7.1.153]

Compounds on the reference map, across all species
Calcium cation; Diacylglycerol; D-myo-Inositol 1,4,5-trisphosphate; Phosphatidylinositol-3,4,5-trisphosphate

This pathway is ErbB signaling pathway - Tupaia chinensis (Chinese tree shrew).
KEGG pathway tup04012
Class: Environmental Information Processing > Signal transduction

The ErbB family of receptor tyrosine kinases (RTKs) couples binding of extracellular growth factor ligands to intracellular signaling pathways regulating diverse biologic responses, including proliferation, differentiation, cell motility, and survival. Ligand binding to the four closely related members of this RTK family -epidermal growth factor receptor (EGFR, also known as ErbB-1 or HER1), ErbB-2 (HER2), ErbB-3 (HER3), and ErbB-4 (HER4)-induces the formation of receptor homo- and heterodimers and the activation of the intrinsic kinase domain, resulting in phosphorylation on specific tyrosine residues (pY) within the cytoplasmic tail. Signaling effectors containing binding pockets for pY-containing peptides are recruited to activated receptors and induce the various signaling pathways. The Shc- and/or Grb2-activated mitogen-activated protein kinase (MAPK) pathway is a common target downstream of all ErbB receptors. Similarly, the phosphatidylinositol-3-kinase (PI-3K) pathway is directly or indirectly activated by most ErbBs. Several cytoplasmic docking proteins appear to be recruited by specific ErbB receptors and less exploited by others. These include the adaptors Crk, Nck, the phospholipase C gamma (PLCgamma), the intracellular tyrosine kinase Src, or the Cbl E3 ubiquitin protein ligase.

Related pathways
  MAPK signaling pathway; Calcium signaling pathway; Cell cycle; mTOR signaling pathway; PI3K-Akt signaling pathway; Pancreatic cancer; Endometrial cancer; Glioma; Non-small cell lung cancer
